Cell wall organisation > pectin > rhamnogalacturonan I > modification and degradation > beta-galactosidase (BGAL)
Marchantia polymorpha, MapMan bin assignment (PLAZA 5.0)

Identifier: 21.3.2.2.3
Parent bin: Cell wall organisation > pectin > rhamnogalacturonan I > modification and degradation

Genes assigned to this bin (1):
- Mapoly0113s0014
